Pathway: Taurine and hypotaurine metabolism - Stenotrophomonas muris
KEGG pathway smud00430
Organism: Stenotrophomonas muris (Prokaryotes > Bacteria > other Gammaproteobacteria > Stenotrophomonas)
The steps and any description are KEGG's general ones. This genome's genes are matched to them by orthology.
Only part of this genome's gene assignments is listed here.
Class: Metabolism > Metabolism of other amino acids

[Reactions]
  Taurine => 5-L-Glutamyl-taurine. (5-L-Glutamyl)-peptide + Taurine <=> Peptide + 5-L-Glutamyl-taurine (R01687, EC 2.3.2.2). Catalysed by gamma-glutamyltranspeptidase / glutathione hydrolase: ggt (ACUVWM_08235), ggt (ACUVWM_17265).
